Ppolonicum (Penicillium-GEMs): L-valine degradation I
Organism: Penicillium polonicum
4 reactions and 5 genes.
The model file names no subsystems; reactions are grouped by the subsystem or pathway that their identifiers have in BiGG, VMH, KEGG or MetaCyc, so a group may be only a fragment of its pathway.

- isobutanoyl-CoA + FAD + H+ -> FADH2 + methylacrylyl-CoA in the CCO-CYTOSOL. isobutyryl-CoA dehydrogenase, encoded by PENSP4T00000001017.
- methylacrylyl-CoA + H2O -> (S)-3-hydroxy-isobutanoyl-CoA in the CCO-CYTOSOL. Methylacrylyl-CoA hydratase, encoded by PENSP4T00000006177.
- (S)-3-hydroxy-isobutanoate + NAD+ -> H+ + (S)-methylmalonate-semialdehyde + NADH in the CCO-CYTOSOL. no name ENZRXN-12022, encoded by PENSP4T00000001385.
- H2O + (S)-methylmalonate-semialdehyde + CoA + NAD+ -> H+ + NADH + propanoyl-CoA + hydrogencarbonate in the CCO-CYTOSOL. no name ENZRXN-14192, encoded by PENSP4T00000005327 or PENSP4T00000008668.

Genes: PENSP4T00000001017, PENSP4T00000006177, PENSP4T00000001385, PENSP4T00000005327, PENSP4T00000008668